Protein lipoylation via exogenous pathway in Mycoplasmopsis columbina SF7

Class: Protein modification. Proteins placed by automatic annotation (unreviewed entries).

Sub-pathway: protein N(6)-(lipoyl)lysine from lipoate
Step 1 of 2: lipoate--protein ligase (EC 6.3.1.20). Genes: MCSF7_02933 (F9UJC8)
  L-lysyl-[lipoyl-carrier protein] + (R)-lipoate + ATP = N(6)-[(R)-lipoyl]-L-lysyl-[lipoyl-carrier protein] + AMP + diphosphate + H(+) [RHEA:49288]
